Organism: Manihot esculenta
Source: MapMan bin assignment (MapMan store resource 540)

Large subunit (1):
- LOC110614098 (carbamoyl-phosphate synthase large chain, chloroplastic)

Small subunit (1):
- LOC110630206 (carbamoyl-phosphate synthase small chain, chloroplastic)

MapMan bin: Amino acid metabolism > glutamate group amino acid biosynthesis > glutamate-derived amino acids > arginine > carbamoyl phosphate synthetase heterodimer
Identifier: 4.1.1.2.1
Parent bin: Amino acid metabolism > glutamate group amino acid biosynthesis > glutamate-derived amino acids > arginine
Child terms with annotated genes: Amino acid metabolism > glutamate group amino acid biosynthesis > glutamate-derived amino acids > arginine > carbamoyl phosphate synthetase heterodimer > large subunit (1); Amino acid metabolism > glutamate group amino acid biosynthesis > glutamate-derived amino acids > arginine > carbamoyl phosphate synthetase heterodimer > small subunit (1)
